# External stimuli response > gravity > sensing and signalling > transcription factor (SHR)

Organism: Davidia involucrata
Source: MapMan bin assignment (PLAZA 5.0)

Genes assigned to this bin (3):
- Dinv04049
- Dinv05086
- Dinv26931

Identifier: 26.3.1.4
Parent bin: External stimuli response > gravity > sensing and signalling
